Organism: Dioscorea dumetorum
Source: MapMan bin assignment (PLAZA 5.0)

O-acetyltransferase (5):
DDU314G0095 DDU394G0044 DDU543G0017 DDU689G0001 DDU801G0434

O-acetylserine sulfydrylase (2):
DDU002G0354, DDU258G0072

MapMan bin: Amino acid metabolism > biosynthesis > serine family > cysteine
Identifier: 4.1.4.2
Parent bin: Amino acid metabolism > biosynthesis > serine family
Child terms with annotated genes: Amino acid metabolism > biosynthesis > serine family > cysteine > serine O-acetyltransferase (SAT) (5); Amino acid metabolism > biosynthesis > serine family > cysteine > O-acetylserine sulfydrylase (OASS) (2)
